SRR22360831_bin.6 (ParkinsonLab/Chicken_microbiome): L-isoleucine biosynthesis II
Organism: Candidatus Gallimonas intestinigallinarum
4 reactions and 1 gene.

reaction | equation | compartment | EC | gene rule | PMID
2,3-Dihydroxy-3-methylbutanoate hydro-lyase | 2,3-Dihydroxy-isovalerate -> H2O + 3-Methyl-2-oxobutanoate | cytosol | 4.2.1.9 | k141_29537_1788_136 | -
(R)-2,3-Dihydroxy-3-methylpentanoate hydro-lyase | 2,3-Dihydroxy-3-methylvalerate -> H2O + 3MOP | cytosol | 4.2.1.9 | k141_29537_1788_136 | -
dihydroxy-acid dehydratase (2,3-dihydroxy-3-methylpentanoate) | 2,3-Dihydroxy-3-methylvalerate -> H2O + (R)-2-Oxo-3-methylpentanoate | cytosol | 4.2.1.9 | k141_29537_1788_136 | -
(R)-2,3-Dihydroxy-3-methylbutanoate hydro-lyase | (2R)-2,3-dihydroxy-3-methylbutanoate -> H2O + 3-Methyl-2-oxobutanoate | cytosol | 4.2.1.9 | k141_29537_1788_136 | -